Cysteine and methionine metabolism - Candidatus Falkowbacteria bacterium NC_groundwater_1683_Pr3_B-0.1um_40_26
KEGG pathway fbn00270
Organism: Candidatus Falkowbacteria bacterium NC_groundwater_1683_Pr3_B-0.1um_40_26 (Prokaryotes > Bacteria > Bacteria incertae sedis > Bacteria candidate phyla)
Genes are placed on KEGG's reference pathway by orthology. The organism may not use every step.
Only part of this genome's gene assignments is listed here.
Class: Metabolism > Amino acid metabolism

Cysteine and methionine are sulfur-containing amino acids. Cysteine is synthesized from serine through different pathways in different organism groups. In bacteria and plants, cysteine is converted from serine (via acetylserine) by transfer of hydrogen sulfide. In animals, methionine-derived homocysteine is used as sulfur source and its condensation product with serine (cystathionine) is converted to cysteine. Cysteine is metabolized to pyruvate in multiple routes. Methionine is an essential amino acid, which animals cannot synthesize. In bacteria and plants, methionine is synthesized from aspartate. S-Adenosylmethionine (SAM), synthesized from methionine and ATP, is a methyl group donor in many important transfer reactions including DNA methylation for regulation of gene expression. SAM may also be used to regenerate methionine in the methionine salvage pathway.

## Reactions
* 5'-Methylthioadenosine => S-Methyl-5-thio-D-ribose 1-phosphate. 5'-Methylthioadenosine + Orthophosphate <=> Adenine + S-Methyl-5-thio-D-ribose 1-phosphate (R01402, EC 2.4.2.28). Catalysed by purine-nucleoside/S-methyl-5'-thioadenosine phosphorylase / adenosine deaminase: pgeF (HY931_03810).
* S-Adenosyl-L-methionine => S-Adenosyl-L-homocysteine. S-Adenosyl-L-methionine + DNA cytosine <=> S-Adenosyl-L-homocysteine + 5-Methylcytosine in DNA (R04858, EC 2.1.1.37). Catalysed by DNA (cytosine-5)-methyltransferase 1: dcm (HY931_00695).
